Thiamine diphosphate biosynthesis in Flavobacterium laiguense

Class: Cofactor biosynthesis. Proteins placed by automatic annotation (unreviewed entries).

Sub-pathway: thiamine phosphate from 4-amino-2-methyl-5-diphosphomethylpyrimidine and 4-methyl-5-(2-phosphoethyl)-thiazole
Step 1 of 1: thiamine phosphate synthase (EC 2.5.1.3). Genes: thiE (DB891_05730, A0A2U1JY97)
  2-(2-carboxy-4-methylthiazol-5-yl)ethyl phosphate + 4-amino-2-methyl-5-(diphosphooxymethyl)pyrimidine + 2 H(+) = thiamine phosphate + CO2 + diphosphate [RHEA:47848]
  2-[(2R,5Z)-2-carboxy-4-methylthiazol-5(2H)-ylidene]ethyl phosphate + 4-amino-2-methyl-5-(diphosphooxymethyl)pyrimidine + 2 H(+) = thiamine phosphate + CO2 + diphosphate [RHEA:47844]
  4-methyl-5-(2-phosphooxyethyl)-thiazole + 4-amino-2-methyl-5-(diphosphooxymethyl)pyrimidine + H(+) = thiamine phosphate + diphosphate [RHEA:22328]

Sub-pathway: thiamine diphosphate from thiamine phosphate
Step 1 of 1: thiamine-phosphate kinase (EC 2.7.4.16). Genes: thiL (DB891_00545, A0A2U1K2F0)
  thiamine phosphate + ATP = thiamine diphosphate + ADP [RHEA:15913]

Not placed at a step:
Member: phosphomethylpyrimidine synthase (EC 4.1.99.17). Genes: thiC (DB891_05715, A0A2U1JZJ3)
  5-amino-1-(5-phospho-beta-D-ribosyl)imidazole + S-adenosyl-L-methionine = 4-amino-2-methyl-5-(phosphooxymethyl)pyrimidine + CO + 5'-deoxyadenosine + formate + L-methionine + 3 H(+) [RHEA:24840]
Member: thiazole synthase (EC 2.8.1.10). Genes: thiG (DB891_05735, A0A2U1JY92)
  [ThiS sulfur-carrier protein]-C-terminal-Gly-aminoethanethioate + 2-iminoacetate + 1-deoxy-D-xylulose 5-phosphate = [ThiS sulfur-carrier protein]-C-terminal Gly-Gly + 2-[(2R,5Z)-2-carboxy-4-methylthiazol-5(2H)-ylidene]ethyl phosphate + 2 H2O + H(+) [RHEA:26297]
